Lipoprotein biosynthesis (N-acyl transfer) in Pseudoduganella rivuli

Class: Protein modification. Proteins placed by automatic annotation (unreviewed entries).

Member: apolipoprotein N-acyltransferase (EC 2.3.1.269). Genes: lnt (GJ700_13270, A0A7X2LT75), lnt (GJ700_22630, A0A7X2LV16)
  N-terminal S-1,2-diacyl-sn-glyceryl-L-cysteinyl-[lipoprotein] + a glycerophospholipid = N-acyl-S-1,2-diacyl-sn-glyceryl-L-cysteinyl-[lipoprotein] + a 2-acyl-sn-glycero-3-phospholipid + H(+) [RHEA:48228]
